Pathway: Pyrimidine metabolism - Mycoplasma ovis
KEGG pathway mov00240
Organism: Mycoplasma ovis (Prokaryotes > Bacteria > Mycoplasmatota > Mycoplasma)
Derived from the reference map by orthology, which does not show that the pathway is active here.
Only part of this genome's gene assignments is listed here.
Class: Metabolism > Nucleotide metabolism

[Pyrimidine ribonucleotide biosynthesis, UMP => UDP/UTP,CDP/CTP (module M00052, partly present)]
1) UMP <=> UDP. ATP + UMP <=> ADP + UDP (R00158, EC 2.7.4.22). Catalysed by uridylate kinase: OVS_03005.
2) UDP <=> UTP. Reaction R00156.
3) UTP => CTP. ATP + UTP + Ammonia <=> ADP + Orthophosphate + CTP (R00571, EC 6.3.4.2). Catalysed by CTP synthase: OVS_01220. Alternatively: ATP + UTP + L-Glutamine + H2O <=> ADP + Orthophosphate + CTP + L-Glutamate (R00573, EC 6.3.4.2). Catalysed by CTP synthase: OVS_01220.
4) CTP <=> CDP. Reaction R00570.

[Further reactions]
- UDP => dUDP. dUDP + Thioredoxin disulfide + H2O <=> Thioredoxin + UDP (R02018, EC 1.17.4.1). Catalysed by ribonucleoside-diphosphate reductase alpha chain: OVS_01370; ribonucleoside-diphosphate reductase beta chain: OVS_01360.
- dTMP => dTDP. ATP + dTMP <=> ADP + dTDP (R02094, EC 2.7.4.9). Catalysed by dTMP kinase: OVS_00425.
- Uracil => UMP. UMP + Diphosphate <=> Uracil + 5-Phospho-alpha-D-ribose 1-diphosphate (R00966, EC 2.4.2.9). Catalysed by uracil phosphoribosyltransferase: OVS_04420.
- dUMP => dUDP. ATP + dUMP <=> ADP + dUDP (R02098, EC 2.7.4.9). Catalysed by dTMP kinase: OVS_00425.
- Deoxyuridine => dUMP. ATP + Deoxyuridine <=> ADP + dUMP (R02099, EC 2.7.1.21). Catalysed by thymidine kinase: OVS_03750.
- Thymidine => dTMP. ATP + Thymidine <=> ADP + dTMP (R01567, EC 2.7.1.21). Catalysed by thymidine kinase: OVS_03750.
- CDP => dCDP. dCDP + Thioredoxin disulfide + H2O <=> Thioredoxin + CDP (R02024, EC 1.17.4.1). Catalysed by ribonucleoside-diphosphate reductase alpha chain: OVS_01370; ribonucleoside-diphosphate reductase beta chain: OVS_01360.
- 2',3'-Cyclic UMP => 3'-UMP. 2',3'-Cyclic UMP + H2O <=> 3'-UMP (R03538, EC 3.1.4.16). Catalysed by 2',3'-cyclic-nucleotide 2'-phosphodiesterase: OVS_00245.
- 2',3'-Cyclic CMP => 3'-CMP. 2',3'-Cyclic CMP + H2O <=> 3'-CMP (R03929, EC 3.1.4.16). Catalysed by 2',3'-cyclic-nucleotide 2'-phosphodiesterase: OVS_00245.
